Pathway: Bacterial chemotaxis - Actinoplanes friuliensis
KEGG pathway afs02030
Organism: Actinoplanes friuliensis (Prokaryotes > Bacteria > Actinomycetota > Actinoplanes)
The steps and any description are KEGG's general ones. This genome's genes are matched to them by orthology.
Class: Cellular Processes > Cell motility

Chemotaxis is the process by which cells sense chemical gradients in their environment and then move towards more favorable conditions. In chemotaxis, events at the receptors control autophosphorylation of the CheA histidine kinase, and the phosphohistidine is the substrate for the response regulator CheY, which catalyzes the transfer of the phosphoryl group to a conserved aspartate. The resulting CheY-P can interact with the switch mechanism in the motor. This interaction causes a change in behavior, such as in direction or speed of rotation of flagella.

Interactions and regulation (reference wiring, genes placed by orthology)
AFR_40595 [cheA]/AFR_25685 [cheA] activates AFR_40560 [cheY]/AFR_40570 [cheY] and AFR_26790 [cheB] group (AFR_26790 [cheB], AFR_40580 [cheB], AFR_25690 [cheB], AFR_26795 [cheBR]) by phosphorylation.
AFR_26790 [cheB] group activates and inhibits AFR_01135 [mcp] group (AFR_01135 [mcp], AFR_01980 [mcp], AFR_40300 [mcp], AFR_40365 [mcp], AFR_03145 [mcp], AFR_03455 [mcp], AFR_11075 [mcp], AFR_31655 [mcp], AFR_06470 [mcp], AFR_08160 [mcp], AFR_29045 [mcp], AFR_13235 [mcp], AFR_15465 [mcp], AFR_18210 [mcp], AFR_22765 [mcp], AFR_41730 [mcp], AFR_08760 [mcp]) by demethylation.
AFR_01135 [mcp] group activates the complex of AFR_40295 [cheW]/AFR_40590 [cheW]/AFR_25665 [cheW] + AFR_40595 [cheA]/AFR_25685 [cheA].
AFR_40560 [cheY]/AFR_40570 [cheY] acts indirectly on the complex of fliN + fliM + fliG.
The complex of fliN + fliM + fliG acts indirectly on the complex of motA + motB.
AFR_40575 [cheR]/AFR_25670 [cheR]/AFR_26795 [cheBR] activates and inhibits AFR_01135 [mcp] group by methylation.
AFR_40565 [cheX] inhibits AFR_40560 [cheY]/AFR_40570 [cheY] by dephosphorylation.
fliN inhibits AFR_40560 [cheY]/AFR_40570 [cheY] by dephosphorylation.
D-Ribose activates AFR_08215 [rbsB]/AFR_13065 [rbsB]/AFR_33865 [rbsB].

Genes
AFR_01135: methyl-accepting chemotaxis sensory transducer [K03406]
AFR_01980: putative methyl-accepting chemotaxis protein [K03406]
AFR_40300: methyl-accepting chemotaxis transducer/sensory box protein [K03406]
AFR_40365: putative methyl-accepting chemotaxis protein [K03406]
AFR_03145: putative methyl-accepting chemotaxis protein [K03406]
AFR_03455: Methyl-accepting chemotaxis protein mcpB [K03406]
AFR_11075: Putative sensory transducer protein [K03406]
AFR_31655: putative methyl-accepting chemotaxis protein [K03406]
AFR_06470: methyl-accepting chemotaxis sensory transducer [K03406]
AFR_08160: Methyl-accepting chemotaxis protein mcpB [K03406]
AFR_29045: methyl-accepting chemotaxis protein [K03406]
AFR_13235: putative methyl-accepting chemotaxis protein [K03406]
AFR_15465: putative methyl-accepting chemotaxis protein [K03406]
AFR_18210: putative methyl-accepting chemotaxis protein [K03406]
AFR_22765: Methyl-accepting chemotaxis protein III [K03406]
AFR_41730: Methyl-accepting chemotaxis protein 4 [K03406]
AFR_08760: putative methyl-accepting chemotaxis protein [K03406]
AFR_08215: putative ABC transporter substrate-binding protein [K10439]
AFR_13065: hypothetical protein [K10439]
AFR_33865: twin-arginine translocation pathway signal protein [K10439]
AFR_40595: two-component system, chemotaxis family, sensor kinase CheA [K03407; EC 2.7.13.3]
AFR_25685: two-component system, chemotaxis family, sensor kinase CheA [K03407; EC 2.7.13.3]
AFR_40295: CheW protein [K03408]
AFR_40590: Chemotaxis protein cheW [K03408]
AFR_25665: Chemotaxis protein cheV [K03408]
AFR_40560: Ycf27-liketranscriptional regulator [K03413]
AFR_40570: putative response regulator receiver domain protein CheY [K03413]
AFR_40565: hypothetical protein [K03409]
AFR_26790: two-component system, chemotaxis family, response regulator CheB [K03412; EC 3.1.1.61, 3.5.1.44]
AFR_40580: putative response regulator receiver modulated methylesterase CheB [K03412; EC 3.1.1.61, 3.5.1.44]
AFR_25690: two-component system, chemotaxis family, response regulator CheB [K03412; EC 3.1.1.61, 3.5.1.44]
AFR_26795: putative MCP methyltransferase CheR with PAS domain [K13924; EC 2.1.1.80, 3.1.1.61]
AFR_40575: chemotaxis protein methyltransferase CheR [K00575; EC 2.1.1.80]
AFR_25670: putative MCP methyltransferase CheR with TPR domain [K00575; EC 2.1.1.80]
fliG (AFR_40440): putative flagellar motor switch protein [K02410]
fliM (AFR_40500): Flagellar motor switch protein FliM [K02416]
fliN (AFR_40505): Flagellar motor switch protein FliN [K02417]
motA (AFR_40485): putative proton conductor component of motor [K02556]
motB (AFR_40490): putative flagellar motor protein [K02557]
